EMBL GEMs Streptomyces lincolnensis NRRL 2936: Cysteine Metabolism
Organism: Streptomyces lincolnensis NRRL 2936
9 reactions and 18 genes.
The model file names no subsystems; reactions are grouped by the subsystem or pathway that their identifiers have in BiGG, VMH, KEGG or MetaCyc, so a group may be only a fragment of its pathway.

reaction | equation | compartment | EC | gene rule | PMID
Alanyl aminopeptidase (cys-gly) | Cys-Gly + H2O -> L-Cysteine + Glycine | cytosol | 3.4.13.18 | SLINC_RS02515 or SLINC_RS13215 or pepN | -
Cysteine Desulfhydrase | L-Cysteine + H2O -> Hydrogen sulfide + Ammonium + Pyruvate | cytosol | 4.4.1.8 | SLINC_RS11580 or SLINC_RS22455 | -
Cysteine synthase | O-Acetyl-L-serine + Hydrogen sulfide -> Acetate + L-Cysteine + H+ | cytosol | 2.5.1.65 | cds1 or SLINC_RS07065 or SLINC_RS17395 or sbnA or SLINC_RS39510 | -
Sulfate adenyltransferase | ATP + GTP + H2O + Sulfate -> Adenosine 5'-phosphosulfate + GDP + Phosphate + Diphosphate | cytosol | 2.7.7.4 | tuf or (SLINC_RS34980 and cysD) | -
Adenylyl-sulfate kinase | Adenosine 5'-phosphosulfate + ATP -> ADP + H+ + 3'-Phosphoadenylyl sulfate | cytosol | 2.7.1.25 | cysC or (SLINC_RS34980 and cysD) | -
Phosphoadenylyl-sulfate reductase (thioredoxin) | 3'-Phosphoadenylyl sulfate + Reduced thioredoxin -> 2 H+ + Adenosine 3',5'-bisphosphate + Sulfite + Oxidized thioredoxin | cytosol | 1.8.4.8 | SLINC_RS30925 or SLINC_RS34995 or trxA | -
3',5'-bisphosphate nucleotidase | H2O + Adenosine 3',5'-bisphosphate -> AMP + Phosphate | cytosol | 3.1.3.7 | - | -
S-sulfo-L-cysteine sulfite lyase | 2 Reduced glutathione + S-Sulfo-L-cysteine -> L-Cysteine + Oxidized glutathione + H+ + Sulfite | cytosol | - | - | -
Serine O-acetyltransferase | Acetyl-CoA + L-Serine <-> O-Acetyl-L-serine + CoA | cytosol | 2.3.1.30 | SLINC_RS11705 | -

Genes: cysC, SLINC_RS34980, cysD, SLINC_RS02515, SLINC_RS13215, pepN, SLINC_RS11580, SLINC_RS22455, cds1, SLINC_RS07065, SLINC_RS17395, sbnA, SLINC_RS39510, SLINC_RS30925, SLINC_RS34995, trxA, tuf, SLINC_RS11705